Arginine biosynthesis - Indicator indicator (greater honeyguide)
KEGG pathway iin00220
Organism: Indicator indicator (greater honeyguide) (Eukaryotes > Animals > Birds > other Telluraves)
Derived from the reference map by orthology, which does not show that the pathway is active here.
Only part of this genome's gene assignments is listed here.
Class: Metabolism > Amino acid metabolism

Ornithine-ammonia cycle (module M00978, partly present):
1) Ammonia => L-Glutamine. ATP + L-Glutamate + Ammonia <=> ADP + Orthophosphate + L-Glutamine (R00253, EC 6.3.1.2). Catalysed by glutamine synthetase: GLUL (128969206), 128976275.
2) L-Glutamine => Carbamoyl phosphate. 2 ATP + L-Glutamine + HCO3- + H2O <=> 2 ADP + Orthophosphate + L-Glutamate + Carbamoyl phosphate (R00575, EC 6.3.5.5). Catalysed by carbamoyl-phosphate synthase / aspartate carbamoyltransferase / dihydroorotase: CAD (128969117).
3) Carbamoyl phosphate => L-Citrulline. Carbamoyl phosphate + L-Ornithine <=> Orthophosphate + L-Citrulline (R01398, EC 2.1.3.3). Catalysed by ornithine carbamoyltransferase: OTC (128972947).
4) L-Citrulline => N-(L-Arginino)succinate. ATP + L-Citrulline + L-Aspartate <=> AMP + Diphosphate + N-(L-Arginino)succinate (R01954, EC 6.3.4.5). Catalysed by argininosuccinate synthase: ASS1 (128976262).
5) N-(L-Arginino)succinate => L-Arginine. Reaction R01086.
6) L-Arginine => CO2 + Ammonia. Reaction R13308.

Further reactions:
  L-Arginine => L-Ornithine + Urea. L-Arginine + H2O <=> L-Ornithine + Urea (R00551, EC 3.5.3.1). Catalysed by arginase: ARG2 (128981404).
  L-Glutamate <=> Ammonia. L-Glutamate + NAD+ + H2O <=> 2-Oxoglutarate + Ammonia + NADH + H+ (R00243, EC 1.4.1.3). Catalysed by glutamate dehydrogenase (NAD(P)+): GLUD1 (128968329), 128972788.
  L-Glutamate <=> Ammonia. L-Glutamate + NADP+ + H2O <=> 2-Oxoglutarate + Ammonia + NADPH + H+ (R00248, EC 1.4.1.3). Catalysed by glutamate dehydrogenase (NAD(P)+): GLUD1, 128972788.
  L-Arginine <=> L-Citrulline. 2 L-Arginine + 4 Oxygen + 3 NADPH + 3 H+ <=> 2 Nitric oxide + 2 L-Citrulline + 3 NADP+ + 4 H2O (R00557, EC 1.14.13.39). Catalysed by nitric-oxide synthase, brain: NOS1 (128975777); nitric-oxide synthase, inducible: NOS2 (128977050).
  L-Glutamine => Ammonia. L-Glutamine + H2O <=> L-Glutamate + Ammonia (R00256, EC 3.5.1.2, 6.3.5.5). Catalysed by glutaminase: GLS (128967353); carbamoyl-phosphate synthase / aspartate carbamoyltransferase / dihydroorotase: CAD.
  2-Oxoglutarate => L-Glutamate. L-Aspartate + 2-Oxoglutarate <=> Oxaloacetate + L-Glutamate (R00355, EC 2.6.1.1). Catalysed by aspartate aminotransferase, mitochondrial: GOT2 (128973301).
